A KEGG organism pathway
Organism: Blautia argi (Prokaryotes > Bacteria > Clostridia > Blautia)
Genes are placed on KEGG's reference pathway by orthology. The organism may not use every step.

## Reaction sequence 1
1. L-Arginine => Agmatine. L-Arginine <=> Agmatine + CO2 (R00566, EC 4.1.1.19). Catalysed by arginine decarboxylase: DQQ01_10840, DQQ01_14985.
2. Agmatine => Putrescine. Agmatine + H2O <=> Putrescine + Urea (R01157, EC 3.5.3.11). Catalysed by agmatinase: speB (DQQ01_10830).
3. New starting compound: S-Adenosyl-L-methionine => S-Adenosylmethioninamine. S-Adenosyl-L-methionine + H+ <=> S-Adenosylmethioninamine + CO2 (R00178, EC 4.1.1.50). Catalysed by S-adenosylmethionine decarboxylase: DQQ01_10845.
4. S-Adenosylmethioninamine + Putrescine => Spermidine. S-Adenosylmethioninamine + Putrescine <=> 5'-Methylthioadenosine + Spermidine (R01920, EC 2.5.1.16). Catalysed by spermidine synthase: DQQ01_10835.

## Reaction sequence 2
1. L-Glutamate => L-Glutamyl 5-phosphate. ATP + L-Glutamate <=> ADP + L-Glutamyl 5-phosphate (R00239, EC 2.7.2.11). Catalysed by glutamate 5-kinase: proB (DQQ01_09215).
2. L-Glutamyl 5-phosphate => L-Glutamate 5-semialdehyde. L-Glutamate 5-semialdehyde + Orthophosphate + NADP+ <=> L-Glutamyl 5-phosphate + NADPH + H+ (R03313, EC 1.2.1.41). Catalysed by glutamate-5-semialdehyde dehydrogenase: DQQ01_03055.
3. L-Glutamate 5-semialdehyde <=> (S)-1-Pyrroline-5-carboxylate. L-Glutamate 5-semialdehyde <=> (S)-1-Pyrroline-5-carboxylate + H2O (R03314). Non-enzymatic.
4. (S)-1-Pyrroline-5-carboxylate <=> L-Proline. L-Proline + NADP+ <=> (S)-1-Pyrroline-5-carboxylate + NADPH + H+ (R01251, EC 1.5.1.2). Catalysed by pyrroline-5-carboxylate reductase: DQQ01_04565.

## Further reactions
- N4-Acetylaminobutanal => 4-Acetamidobutanoate. N4-Acetylaminobutanal + NAD+ + H2O <=> 4-Acetamidobutanoate + NADH + H+ (R05050, EC 1.2.1.3). Catalysed by aldehyde dehydrogenase (NAD+): DQQ01_10875.
- (S)-1-Pyrroline-5-carboxylate <=> L-Proline. L-Proline + NAD+ <=> (S)-1-Pyrroline-5-carboxylate + NADH + H+ (R01248, EC 1.5.1.2). Catalysed by pyrroline-5-carboxylate reductase: DQQ01_04565.
- 4-Guanidinobutanamide => 4-Guanidinobutanoate. 4-Guanidinobutanamide + H2O <=> 4-Guanidinobutanoate + Ammonia (R03180, EC 3.5.1.4). Catalysed by amidase: DQQ01_15260.
- 4-Aminobutyraldehyde => 4-Aminobutanoate. 4-Aminobutyraldehyde + NADP+ + H2O <=> 4-Aminobutanoate + NADPH + H+ (R01986, EC 1.2.1.3). Catalysed by aldehyde dehydrogenase (NAD+): DQQ01_10875.
- 4-Aminobutyraldehyde => 4-Aminobutanoate. 4-Aminobutyraldehyde + NAD+ + H2O <=> 4-Aminobutanoate + NADH + H+ (R02549, EC 1.2.1.3). Catalysed by aldehyde dehydrogenase (NAD+): DQQ01_10875.
- Agmatine => N1-[(S)-3-amino-3-carboxypropyl]agmatine. N1-[(S)-3-amino-3-carboxypropyl]agmatine + NADP+ + H2O <=> Agmatine + L-Aspartate 4-semialdehyde + NADPH + H+ (R13291, EC 1.5.1.55). Catalysed by carboxyaminopropylagmatine dehydrogenase: DQQ01_10825.
- N1-[(S)-3-amino-3-carboxypropyl]agmatine => N1-(3-Aminopropyl)agmatine. N1-[(S)-3-amino-3-carboxypropyl]agmatine <=> N1-(3-Aminopropyl)agmatine + CO2 (R13284, EC 4.1.1.127). Catalysed by carboxyaminopropylagmatine decarboxylase: nspC (DQQ01_10820).
- L-1-Pyrroline-3-hydroxy-5-carboxylate => Hydroxyproline. Hydroxyproline + NAD+ <=> L-1-Pyrroline-3-hydroxy-5-carboxylate + NADH + H+ (R03291, EC 1.5.1.2). Catalysed by pyrroline-5-carboxylate reductase: DQQ01_04565.
- L-1-Pyrroline-3-hydroxy-5-carboxylate => Hydroxyproline. Hydroxyproline + NADP+ <=> L-1-Pyrroline-3-hydroxy-5-carboxylate + NADPH + H+ (R03293, EC 1.5.1.2). Catalysed by pyrroline-5-carboxylate reductase: DQQ01_04565.
- L-erythro-4-Hydroxyglutamate => (4R)-4-Hydroxy-2-oxoglutarate. L-erythro-4-Hydroxyglutamate + 2-Oxoglutarate <=> (4R)-4-Hydroxy-2-oxoglutarate + L-Glutamate (R05052, EC 2.6.1.1). Catalysed by aspartate aminotransferase: DQQ01_13830.

The pathway described above: Arginine and proline metabolism - Blautia argi
KEGG pathway blau00330
Class: Metabolism > Amino acid metabolism

## Modules complete in this genome
- Polyamine biosynthesis, arginine => agmatine => putrescine => spermidine (M00133)
- Proline biosynthesis, glutamate => proline (M00015)
